L-kynurenine degradation in Brevibacterium casei

Class: Amino-acid degradation. Proteins placed by automatic annotation (unreviewed entries).

Sub-pathway: L-alanine and anthranilate from L-kynurenine
Step 1 of 1: kynureninase (EC 3.7.1.3). Genes: kynU (I6H47_02960, A0A7T4A0A5)
  L-kynurenine + H2O = anthranilate + L-alanine + H(+) [RHEA:16813]
  3-hydroxy-L-kynurenine + H2O = 3-hydroxyanthranilate + L-alanine + H(+) [RHEA:25143]
